MapMan bin: Cytoskeleton organisation > actin and tubulin folding > post-CCT Tubulin folding pathway > tubulin folding cofactor (ARL2)
Species: Calamus simplicifolius
Database: MapMan bin assignment (PLAZA 5.0)
Identifier: 20.3.3.2
Parent bin: Cytoskeleton organisation > actin and tubulin folding > post-CCT Tubulin folding pathway

Genes assigned to this bin (1):
- CALSI_Maker00018484
